Response to iron deficiency

Organism: Brassica oleracea
Source: Plant Reactome R-BOL-9025714

Inferred computationally, by protein orthology, from the curated rice pathway; names of forms and residue numbers follow that pathway's proteins.

Part of: Inorganic nutrients metabolism
Child pathways:
- Mugineic acid biosynthesis (followed by: Iron uptake and transport in root vascular system)
- Iron uptake and transport in root vascular system

Members (sub-pathways included) (17): Bo1g103830, LOC106294597, LOC106302061, LOC106302258, LOC106307327, LOC106310609, LOC106310962, LOC106315343, LOC106316021, LOC106318288, LOC106319276, LOC106325609, LOC106327744, LOC106329295, LOC106329314, LOC106335490, LOC106342828